Organism: Vaccinium macrocarpon
Source: MapMan bin assignment (PLAZA 5.0)

Genes assigned to this bin (1):
- vmacro21875

MapMan bin: Cell cycle organisation > DNA replication > preinitiation > MCM replicative DNA helicase complex > component MCM5
Identifier: 13.2.1.2.4
Parent bin: Cell cycle organisation > DNA replication > preinitiation > MCM replicative DNA helicase complex
